# Lipid metabolism > fatty acid biosynthesis > endoplasmic reticulum-localized fatty acid elongase (FAE) system > very long chain fatty acid elongation > catalytic protein (CER2)

Organism: Oryza sativa ssp. indica
Source: MapMan bin assignment (PLAZA 5.0)

Genes assigned to this bin (1):
- OsR498G0409263100.01

Identifier: 5.1.6.2.1
Parent bin: Lipid metabolism > fatty acid biosynthesis > endoplasmic reticulum-localized fatty acid elongase (FAE) system > very long chain fatty acid elongation
